Organism: Paranoxybacillus vitaminiphilus. Proteins placed by automatic annotation (unreviewed entries).

Sub-pathway: spermidine from putrescine
Step 1 of 1: spermidine synthase (EC 2.5.1.16). Genes: speE (B0I26_10828, A0A327YCY6), speE (B0I26_104139, A0A327YJK9)
  S-adenosyl 3-(methylsulfanyl)propylamine + putrescine = S-methyl-5'-thioadenosine + spermidine + H(+) [RHEA:12721]

Pathway: spermidine biosynthesis (amine and polyamine biosynthesis) in Paranoxybacillus vitaminiphilus.
